Riboflavin biosynthesis in Synechococcus elongatus PCC 7942 = FACHB-805

Class: Cofactor biosynthesis. Proteins placed by automatic annotation (unreviewed entries).

Sub-pathway: 2-hydroxy-3-oxobutyl phosphate from D-ribulose 5-phosphate
Step 1 of 1: 3,4-dihydroxy-2-butanone-4-phosphate synthase (EC 4.1.99.12); GTP cyclohydrolase II (EC 3.5.4.25). Genes: ribBA (Synpcc7942_1432, Q31NA7)
  D-ribulose 5-phosphate = (2S)-2-hydroxy-3-oxobutyl phosphate + formate + H(+) [RHEA:18457]
  GTP + 4 H2O = 2,5-diamino-6-hydroxy-4-(5-phosphoribosylamino)-pyrimidine + formate + 2 phosphate + 3 H(+) [RHEA:23704]

Sub-pathway: 5-amino-6-(D-ribitylamino)uracil from GTP
Step 2 of 4: diaminohydroxyphosphoribosylaminopyrimidine deaminase (EC 3.5.4.26); 5-amino-6-(5-phosphoribosylamino)uracil reductase (EC 1.1.1.193). Genes: Synpcc7942_0203 (Q31RT4)
  2,5-diamino-6-hydroxy-4-(5-phosphoribosylamino)-pyrimidine + H2O + H(+) = 5-amino-6-(5-phospho-D-ribosylamino)uracil + NH4(+) [RHEA:21868]
  5-amino-6-(5-phospho-D-ribitylamino)uracil + NADP(+) = 5-amino-6-(5-phospho-D-ribosylamino)uracil + NADPH + H(+) [RHEA:17845]
